Protein biosynthesis > organelle machinery > mitochondrial ribosome > small ribosomal subunit proteome > component mtRPS2
Anthoceros agrestis, MapMan bin assignment (PLAZA 5.0)

Identifier: 17.7.1.2.1
Parent bin: Protein biosynthesis > organelle machinery > mitochondrial ribosome > small ribosomal subunit proteome

Genes assigned to this bin (1):
- AagrBONN_evm.TU.Sc2ySwM_228.194
